Protein lipoylation via endogenous pathway in Actinomadura physcomitrii

Class: Protein modification. Proteins placed by automatic annotation (unreviewed entries).

Sub-pathway: protein N(6)-(lipoyl)lysine from octanoyl-[acyl-carrier-protein]
Step 1 of 2: lipoyl(octanoyl) transferase (EC 2.3.1.181). Genes: lipB (F8568_012415, A0A6I4M4Z4)
  octanoyl-[ACP] + L-lysyl-[protein] = N(6)-octanoyl-L-lysyl-[protein] + holo-[ACP] + H(+) [RHEA:17665]
Step 2 of 2: lipoyl synthase (EC 2.8.1.8). Genes: lipA (F8568_012405, A0A6I4MG04)
  [[Fe-S] cluster scaffold protein carrying a second [4Fe-4S](2+) cluster] + N(6)-octanoyl-L-lysyl-[protein] + 2 oxidized [2Fe-2S]-[ferredoxin] + 2 S-adenosyl-L-methionine + 4 H(+) = [[Fe-S] cluster scaffold protein] + N(6)-[(R)-dihydrolipoyl]-L-lysyl-[protein] + 4 Fe(3+) + 2 hydrogen sulfide + 2 5'-deoxyadenosine + 2 L-methionine + 2 reduced [2Fe-2S]-[ferredoxin] [RHEA:16585]

Not placed at a step:
Other members. Genes: lipB (F8568_046355, A0A6I4MPF3)
